Pathway: Purine metabolism - Micromonospora aurantiaca
KEGG pathway mau00230
Organism: Micromonospora aurantiaca (Prokaryotes > Bacteria > Actinomycetota > Micromonospora)
Derived from the reference map by orthology, which does not show that the pathway is active here.
Class: Metabolism > Nucleotide metabolism

## De novo purine biosynthesis, PRPP + glutamine => IMP (module M00048, complete in this genome)
1) 5-Phospho-alpha-D-ribose 1-diphosphate + L-Glutamine => 5-Phosphoribosylamine. 5-Phosphoribosylamine + Diphosphate + L-Glutamate <=> L-Glutamine + 5-Phospho-alpha-D-ribose 1-diphosphate + H2O (R01072, EC 2.4.2.14). Catalysed by amidophosphoribosyltransferase: Micau_0217.
2) 5-Phosphoribosylamine => 5'-Phosphoribosylglycinamide. ATP + 5-Phosphoribosylamine + Glycine <=> ADP + Orthophosphate + 5'-Phosphoribosylglycinamide (R04144, EC 6.3.4.13). Catalysed by phosphoribosylamine---glycine ligase: Micau_0193.
3) 5'-Phosphoribosylglycinamide => 5'-Phosphoribosyl-N-formylglycinamide. 10-Formyltetrahydrofolate + 5'-Phosphoribosylglycinamide <=> Tetrahydrofolate + 5'-Phosphoribosyl-N-formylglycinamide (R04325, EC 2.1.2.2). Catalysed by phosphoribosylglycinamide formyltransferase 1: Micau_5392.
4) 5'-Phosphoribosyl-N-formylglycinamide => 2-(Formamido)-N1-(5'-phosphoribosyl)acetamidine. ATP + 5'-Phosphoribosyl-N-formylglycinamide + L-Glutamine + H2O <=> ADP + Orthophosphate + 2-(Formamido)-N1-(5'-phosphoribosyl)acetamidine + L-Glutamate (R04463, EC 6.3.5.3). Catalysed by phosphoribosylformylglycinamidine synthase subunit PurS: Micau_0212; phosphoribosylformylglycinamidine synthase subunit PurQ / glutaminase: Micau_0213; phosphoribosylformylglycinamidine synthase subunit PurL: Micau_0214.
5) 2-(Formamido)-N1-(5'-phosphoribosyl)acetamidine => Aminoimidazole ribotide. ATP + 2-(Formamido)-N1-(5'-phosphoribosyl)acetamidine <=> ADP + Orthophosphate + Aminoimidazole ribotide (R04208, EC 6.3.3.1). Catalysed by phosphoribosylformylglycinamidine cyclo-ligase: Micau_0218.
6) Aminoimidazole ribotide => 5-Carboxyamino-1-(5-phospho-D-ribosyl)imidazole. ATP + Aminoimidazole ribotide + HCO3- <=> ADP + Orthophosphate + 5-Carboxyamino-1-(5-phospho-D-ribosyl)imidazole (R07404, EC 6.3.4.18). Catalysed by 5-(carboxyamino)imidazole ribonucleotide synthase: Micau_0937.
7) 5-Carboxyamino-1-(5-phospho-D-ribosyl)imidazole <=> 1-(5-Phospho-D-ribosyl)-5-amino-4-imidazolecarboxylate (R07405, EC 5.4.99.18). Catalysed by 5-(carboxyamino)imidazole ribonucleotide mutase: Micau_0938.
8) 1-(5-Phospho-D-ribosyl)-5-amino-4-imidazolecarboxylate <=> 1-(5'-Phosphoribosyl)-5-amino-4-(N-succinocarboxamide)-imidazole. ATP + 1-(5-Phospho-D-ribosyl)-5-amino-4-imidazolecarboxylate + L-Aspartate <=> ADP + Orthophosphate + 1-(5'-Phosphoribosyl)-5-amino-4-(N-succinocarboxamide)-imidazole (R04591, EC 6.3.2.6). Catalysed by phosphoribosylaminoimidazole-succinocarboxamide synthase: Micau_5272.
9) 1-(5'-Phosphoribosyl)-5-amino-4-(N-succinocarboxamide)-imidazole <=> 1-(5'-Phosphoribosyl)-5-amino-4-imidazolecarboxamide. 1-(5'-Phosphoribosyl)-5-amino-4-(N-succinocarboxamide)-imidazole <=> Fumarate + 1-(5'-Phosphoribosyl)-5-amino-4-imidazolecarboxamide (R04559, EC 4.3.2.2). Catalysed by adenylosuccinate lyase: Micau_0209.
10) 1-(5'-Phosphoribosyl)-5-amino-4-imidazolecarboxamide => 1-(5'-Phosphoribosyl)-5-formamido-4-imidazolecarboxamide. 10-Formyltetrahydrofolate + 1-(5'-Phosphoribosyl)-5-amino-4-imidazolecarboxamide <=> Tetrahydrofolate + 1-(5'-Phosphoribosyl)-5-formamido-4-imidazolecarboxamide (R04560, EC 2.1.2.3). Catalysed by phosphoribosylaminoimidazolecarboxamide formyltransferase / IMP cyclohydrolase: Micau_5391.
11) 1-(5'-Phosphoribosyl)-5-formamido-4-imidazolecarboxamide <=> IMP. IMP + H2O <=> 1-(5'-Phosphoribosyl)-5-formamido-4-imidazolecarboxamide (R01127, EC 3.5.4.10). Catalysed by phosphoribosylaminoimidazolecarboxamide formyltransferase / IMP cyclohydrolase: Micau_5391.

## Guanine ribonucleotide biosynthesis, IMP => GDP,GTP (module M00050, complete in this genome)
1) IMP => Xanthosine 5'-phosphate. IMP + NAD+ + H2O <=> Xanthosine 5'-phosphate + NADH + H+ (R01130, EC 1.1.1.205). Catalysed by IMP dehydrogenase: Micau_5423, Micau_5424.
2) Xanthosine 5'-phosphate => GMP. ATP + Xanthosine 5'-phosphate + Ammonia <=> AMP + Diphosphate + GMP (R01230, EC 6.3.5.2). Catalysed by GMP synthase (glutamine-hydrolysing): Micau_5418. Alternatively: ATP + Xanthosine 5'-phosphate + L-Glutamine + H2O <=> AMP + Diphosphate + GMP + L-Glutamate (R01231, EC 6.3.5.2). Catalysed by GMP synthase (glutamine-hydrolysing): Micau_5418.
3) GMP <=> GDP. ATP + GMP <=> ADP + GDP (R00332, EC 2.7.4.8). Catalysed by guanylate kinase: Micau_2341.
4) GDP <=> GTP. ATP + GDP <=> ADP + GTP (R00330, EC 2.7.4.6). Catalysed by nucleoside-diphosphate kinase: Micau_4900.

## Adenine ribonucleotide biosynthesis, IMP => ADP,ATP (module M00049, complete in this genome)
1) IMP => N6-(1,2-Dicarboxyethyl)-AMP. GTP + IMP + L-Aspartate <=> GDP + Orthophosphate + N6-(1,2-Dicarboxyethyl)-AMP (R01135, EC 6.3.4.4). Catalysed by adenylosuccinate synthase: Micau_0191, Micau_0200.
2) N6-(1,2-Dicarboxyethyl)-AMP => AMP. N6-(1,2-Dicarboxyethyl)-AMP <=> Fumarate + AMP (R01083, EC 4.3.2.2). Catalysed by adenylosuccinate lyase: Micau_0209.
3) AMP <=> ADP. ATP + AMP <=> 2 ADP (R00127, EC 2.7.4.3). Catalysed by adenylate kinase: Micau_5506, Micau_1857, Micau_1864.
4) ADP <=> ATP. ATP + NDP <=> ADP + Nucleoside triphosphate (R00331, EC 2.7.4.6). Catalysed by nucleoside-diphosphate kinase: Micau_4900.

## Deoxyribonucleotide biosynthesis, ADP/GDP/CDP/UDP => dATP/dGTP/dCTP/dUTP (module M00053, complete in this genome)
1) ADP => dADP. dADP + Thioredoxin disulfide + H2O <=> Thioredoxin + ADP (R02017, EC 1.17.4.1). Catalysed by ribonucleoside-diphosphate reductase alpha chain: Micau_1556, Micau_2626; ribonucleoside-diphosphate reductase beta chain: Micau_2625.
2) dADP <=> dATP. ATP + dADP <=> ADP + dATP (R01137, EC 2.7.4.6). Catalysed by nucleoside-diphosphate kinase: Micau_4900.
3) New starting compound: GDP => dGDP. dGDP + Thioredoxin disulfide + H2O <=> GDP + Thioredoxin (R02019, EC 1.17.4.1). Catalysed by ribonucleoside-diphosphate reductase alpha chain: Micau_1556, Micau_2626; ribonucleoside-diphosphate reductase beta chain: Micau_2625.
4) dGDP <=> dGTP. ATP + dGDP <=> ADP + dGTP (R01857, EC 2.7.4.6). Catalysed by nucleoside-diphosphate kinase: Micau_4900.
5) New starting compound: CDP => dCDP. dCDP + Thioredoxin disulfide + H2O <=> Thioredoxin + CDP (R02024, EC 1.17.4.1). Catalysed by ribonucleoside-diphosphate reductase alpha chain: Micau_1556, Micau_2626; ribonucleoside-diphosphate reductase beta chain: Micau_2625.
6) dCDP => dCTP. ATP + dCDP <=> ADP + dCTP (R02326, EC 2.7.4.6). Catalysed by nucleoside-diphosphate kinase: Micau_4900.
7) New starting compound: UDP => dUDP. dUDP + Thioredoxin disulfide + H2O <=> Thioredoxin + UDP (R02018, EC 1.17.4.1). Catalysed by ribonucleoside-diphosphate reductase alpha chain: Micau_1556, Micau_2626; ribonucleoside-diphosphate reductase beta chain: Micau_2625.
8) dUDP => dUTP. ATP + dUDP <=> ADP + dUTP (R02331, EC 2.7.4.6). Catalysed by nucleoside-diphosphate kinase: Micau_4900.

## Adenine ribonucleotide degradation, AMP => Urate (module M00958, partly present)
1) AMP => IMP. Reaction R00181. No gene is listed for this step.
2) IMP => Inosine. IMP + H2O <=> Inosine + Orthophosphate (R01126, EC 3.1.3.5). Catalysed by 5'-nucleotidase: Micau_5934; 5'-nucleotidase: Micau_4238; 5'/3'-nucleotidase: Micau_2023.
3) From the substrate of step 1: AMP => Adenosine. AMP + H2O <=> Adenosine + Orthophosphate (R00183, EC 3.1.3.5). Catalysed by 5'-nucleotidase: Micau_5934; 5'-nucleotidase: Micau_4238; 5'/3'-nucleotidase: Micau_2023.
4) Adenosine => Inosine. Adenosine + H2O <=> Inosine + Ammonia (R01560, EC 3.5.4.4). Catalysed by adenosine deaminase: Micau_0786.
5) Inosine <=> Hypoxanthine. Inosine + Orthophosphate <=> Hypoxanthine + alpha-D-Ribose 1-phosphate (R01863, EC 2.4.2.1). Catalysed by purine-nucleoside phosphorylase: Micau_5961.
6) Hypoxanthine => Xanthine. Reaction R01768 or R01769. No gene is listed for this step.
7) Xanthine => Urate. Reaction R02103 or R02107. No gene is listed for this step.

## Guanine ribonucleotide degradation, GMP => Urate (module M00959, partly present)
1) GMP => Guanosine. GMP + H2O <=> Guanosine + Orthophosphate (R01227, EC 3.1.3.5). Catalysed by 5'-nucleotidase: Micau_5934; 5'-nucleotidase: Micau_4238; 5'/3'-nucleotidase: Micau_2023.
2) Guanosine <=> Guanine. Guanosine + Orthophosphate <=> Guanine + alpha-D-Ribose 1-phosphate (R02147, EC 2.4.2.1). Catalysed by purine-nucleoside phosphorylase: Micau_5961.
3) Guanine => Xanthine. Reaction R01676. No gene is listed for this step.
4) Xanthine => Urate. Reaction R02103 or R02107. No gene is listed for this step.

## Further reactions
(S)-Allantoin <=> Allantoate. (S)-Allantoin + H2O <=> Allantoate (R02425, EC 3.5.2.5). Catalysed by allantoinase: Micau_3752.
D-Ribose 5-phosphate => 5-Phospho-alpha-D-ribose 1-diphosphate. ATP + D-Ribose 5-phosphate <=> AMP + 5-Phospho-alpha-D-ribose 1-diphosphate (R01049, EC 2.7.6.1). Catalysed by ribose-phosphate pyrophosphokinase: Micau_0753, Micau_5270.
1-(5'-Phosphoribosyl)-5-amino-4-imidazolecarboxamide <=> 5-Amino-4-imidazolecarboxyamide. 1-(5'-Phosphoribosyl)-5-amino-4-imidazolecarboxamide + Diphosphate <=> 5-Amino-4-imidazolecarboxyamide + 5-Phospho-alpha-D-ribose 1-diphosphate (R04378, EC 2.4.2.7). Catalysed by adenine phosphoribosyltransferase: Micau_2294, Micau_0131, Micau_2548.
Hypoxanthine => IMP. IMP + Diphosphate <=> Hypoxanthine + 5-Phospho-alpha-D-ribose 1-diphosphate (R01132, EC 2.4.2.8). Catalysed by hypoxanthine phosphoribosyltransferase: Micau_5886.
Adenine <=> Deoxyadenosine. Deoxyadenosine + Orthophosphate <=> Adenine + 2-Deoxy-D-ribose 1-phosphate (R02557, EC 2.4.2.1). Catalysed by purine-nucleoside phosphorylase: Micau_5961.
dAMP <=> dADP. ATP + dAMP <=> ADP + dADP (R01547, EC 2.7.4.3). Catalysed by adenylate kinase: Micau_5506, Micau_1857, Micau_1864.
dAMP <=> Deoxyadenosine. dAMP + H2O <=> Deoxyadenosine + Orthophosphate (R02088, EC 3.1.3.5). Catalysed by 5'-nucleotidase: Micau_5934; 5'-nucleotidase: Micau_4238; 5'/3'-nucleotidase: Micau_2023.
Deoxyadenosine => Deoxyinosine. Deoxyadenosine + H2O <=> Deoxyinosine + Ammonia (R02556, EC 3.5.4.4). Catalysed by adenosine deaminase: Micau_0786.
Deoxyinosine <=> Hypoxanthine. Deoxyinosine + Orthophosphate <=> Hypoxanthine + 2-Deoxy-D-ribose 1-phosphate (R02748, EC 2.4.2.1). Catalysed by purine-nucleoside phosphorylase: Micau_5961.
AMP <=> Adenine. AMP + Diphosphate <=> Adenine + 5-Phospho-alpha-D-ribose 1-diphosphate (R00190, EC 2.4.2.7). Catalysed by adenine phosphoribosyltransferase: Micau_2294, Micau_0131, Micau_2548.
Adenosine <=> AMP. ATP + Adenosine <=> ADP + AMP (R00185, EC 2.7.1.20). Catalysed by adenosine kinase: Micau_4576.
Adenosine <=> Adenine. Adenosine + Orthophosphate <=> Adenine + alpha-D-Ribose 1-phosphate (R01561, EC 2.4.2.1). Catalysed by purine-nucleoside phosphorylase: Micau_5961.
Xanthine => Xanthosine 5'-phosphate. Xanthosine 5'-phosphate + Diphosphate <=> Xanthine + 5-Phospho-alpha-D-ribose 1-diphosphate (R02142, EC 2.4.2.8). Catalysed by hypoxanthine phosphoribosyltransferase: Micau_5886.
Xanthosine 5'-phosphate => Xanthosine. Xanthosine 5'-phosphate + H2O <=> Xanthosine + Orthophosphate (R02719, EC 3.1.3.5). Catalysed by 5'-nucleotidase: Micau_5934; 5'-nucleotidase: Micau_4238; 5'/3'-nucleotidase: Micau_2023.
Xanthosine <=> Xanthine. Xanthosine + Orthophosphate <=> Xanthine + alpha-D-Ribose 1-phosphate (R02297, EC 2.4.2.1). Catalysed by purine-nucleoside phosphorylase: Micau_5961.
Urea => HCO3- + Ammonia. Urea + 2 H2O <=> HCO3- + 2 Ammonia (R13420, EC 3.5.1.5). Catalysed by urease subunit beta: Micau_4528; urease subunit gamma: Micau_4529.
ADP => P1,P4-Bis(5'-adenosyl)tetraphosphate. ADP + ATP <=> Orthophosphate + P1,P4-Bis(5'-adenosyl)tetraphosphate (R00126, EC 2.7.7.53). Catalysed by ATP adenylyltransferase: Micau_2251.
ATP => 3',5'-Cyclic AMP. ATP <=> 3',5'-Cyclic AMP + Diphosphate (R00089, EC 4.6.1.1). Catalysed by adenylate cyclase: Micau_3514.
3',5'-Cyclic AMP => AMP. 3',5'-Cyclic AMP + H2O <=> AMP (R00191, EC 3.1.4.53). Catalysed by 3',5'-cyclic-AMP phosphodiesterase: Micau_5936.
GMP => IMP. IMP + Ammonia + NADP+ <=> GMP + NADPH + H+ (R01134, EC 1.7.1.7). Catalysed by GMP reductase: Micau_0829.
Guanine => GMP. GMP + Diphosphate <=> Guanine + 5-Phospho-alpha-D-ribose 1-diphosphate (R01229, EC 2.4.2.8). Catalysed by hypoxanthine phosphoribosyltransferase: Micau_5886.
dGTP => dGMP. dGTP + H2O <=> dGMP + Diphosphate (R01855, EC 3.6.1.-). Catalysed by XTP/dITP diphosphohydrolase: Micau_1161.
dGMP <=> Deoxyguanosine. dGMP + H2O <=> Deoxyguanosine + Orthophosphate (R01968, EC 3.1.3.5). Catalysed by 5'-nucleotidase: Micau_5934; 5'-nucleotidase: Micau_4238; 5'/3'-nucleotidase: Micau_2023.
dGMP <=> dGDP. ATP + dGMP <=> ADP + dGDP (R02090, EC 2.7.4.8). Catalysed by guanylate kinase: Micau_2341.
N6-Succino-2-amino-2'-deoxyadenylate => dZMP. N6-Succino-2-amino-2'-deoxyadenylate <=> dZMP + Fumarate (R12851, EC 4.3.2.2). Catalysed by adenylosuccinate lyase: Micau_0209.
dZMP => dZDP. dZMP + ATP <=> dZDP + ADP (R12852, EC 2.7.4.8). Catalysed by guanylate kinase: Micau_2341.
dZDP => dZTP. dZDP + ATP <=> dZTP + ADP (R12853, EC 2.7.4.6). Catalysed by nucleoside-diphosphate kinase: Micau_4900.
Deoxyguanosine <=> Guanine. Deoxyguanosine + Orthophosphate <=> Guanine + 2-Deoxy-D-ribose 1-phosphate (R01969, EC 2.4.2.1). Catalysed by purine-nucleoside phosphorylase: Micau_5961.
dGTP => Deoxyguanosine. dGTP + H2O <=> Deoxyguanosine + Triphosphate (R01856, EC 3.1.5.1). Catalysed by dGTPase: Micau_2129, Micau_4810.
GTP => Guanosine 3'-diphosphate 5'-triphosphate. ATP + GTP <=> AMP + Guanosine 3'-diphosphate 5'-triphosphate (R00429, EC 2.7.6.5). Catalysed by GTP diphosphokinase / guanosine-3',5'-bis(diphosphate) 3'-diphosphatase: Micau_2295, Micau_4558.
Guanosine 3'-diphosphate 5'-triphosphate <=> Guanosine 3',5'-bis(diphosphate). Guanosine 3'-diphosphate 5'-triphosphate + H2O <=> Guanosine 3',5'-bis(diphosphate) + Orthophosphate (R03409, EC 3.6.1.11, 3.6.1.40). Catalysed by exopolyphosphatase / guanosine-5'-triphosphate,3'-diphosphate pyrophosphatase: Micau_5669, Micau_0894.
Guanosine 3',5'-bis(diphosphate) <=> GDP. Guanosine 3',5'-bis(diphosphate) + H2O <=> GDP + Diphosphate (R00336, EC 3.1.7.2). Catalysed by GTP diphosphokinase / guanosine-3',5'-bis(diphosphate) 3'-diphosphatase: Micau_2295, Micau_4558.
GTP => 3',5'-Cyclic GMP. GTP <=> 3',5'-Cyclic GMP + Diphosphate (R00434, EC 4.6.1.1). Catalysed by adenylate cyclase: Micau_3514.
IDP <=> ITP. ATP + IDP <=> ADP + ITP (R00722, EC 2.7.4.6). Catalysed by nucleoside-diphosphate kinase: Micau_4900.
ITP => IMP. ITP + H2O <=> IMP + Diphosphate (R00720, EC 3.6.1.66). Catalysed by XTP/dITP diphosphohydrolase: Micau_1161.
alpha-D-Ribose 1-phosphate <=> D-Ribose 5-phosphate (R01057, EC 5.4.2.2). Catalysed by phosphoglucomutase: Micau_2111.
XTP => Xanthosine 5'-phosphate. XTP + H2O <=> Xanthosine 5'-phosphate + Diphosphate (R02720, EC 3.6.1.66). Catalysed by XTP/dITP diphosphohydrolase: Micau_1161.
dIDP <=> dITP. ATP + dIDP <=> ADP + dITP (R03530, EC 2.7.4.6). Catalysed by nucleoside-diphosphate kinase: Micau_4900.
dITP => 2'-Deoxyinosine 5'-phosphate. dITP + H2O <=> 2'-Deoxyinosine 5'-phosphate + Diphosphate (R03531, EC 3.6.1.66). Catalysed by XTP/dITP diphosphohydrolase: Micau_1161.
2',3'-Cyclic AMP => 3'-AMP. 2',3'-Cyclic AMP + H2O <=> 3'-AMP (R03537, EC 3.1.4.16). Catalysed by 2',3'-cyclic-nucleotide 2'-phosphodiesterase / 3'-nucleotidase: Micau_3244.
3'-AMP => Adenosine. 3'-AMP + H2O <=> Adenosine + Orthophosphate (R01562, EC 3.1.3.6). Catalysed by 2',3'-cyclic-nucleotide 2'-phosphodiesterase / 3'-nucleotidase: Micau_3244; 5'/3'-nucleotidase: Micau_2023.
2',3'-Cyclic GMP => Guanosine 3'-phosphate. 2',3'-Cyclic GMP + H2O <=> Guanosine 3'-phosphate (R05135, EC 3.1.4.16). Catalysed by 2',3'-cyclic-nucleotide 2'-phosphodiesterase / 3'-nucleotidase: Micau_3244.
Guanosine 3'-phosphate => Guanosine. Guanosine 3'-phosphate + H2O <=> Guanosine + Orthophosphate (R02148, EC 3.1.3.6). Catalysed by 2',3'-cyclic-nucleotide 2'-phosphodiesterase / 3'-nucleotidase: Micau_3244; 5'/3'-nucleotidase: Micau_2023.
Sulfate => Adenylyl sulfate. ATP + Sulfate <=> Diphosphate + Adenylyl sulfate (R00529, EC 2.7.7.4). Catalysed by sulfate adenylyltransferase subunit 1: Micau_0758; sulfate adenylyltransferase subunit 2: Micau_0757; sulfate adenylyltransferase: Micau_5378.
Adenylyl sulfate => P1,P4-Bis(5'-adenosyl)tetraphosphate. Adenylyl sulfate + ATP <=> Sulfate + P1,P4-Bis(5'-adenosyl)tetraphosphate (R01618, EC 2.7.7.53). Catalysed by ATP adenylyltransferase: Micau_2251.

## Modules complete in this genome
De novo purine biosynthesis, PRPP + glutamine => IMP (M00048)
Adenine ribonucleotide biosynthesis, IMP => ADP,ATP (M00049)
Guanine ribonucleotide biosynthesis, IMP => GDP,GTP (M00050)
Deoxyribonucleotide biosynthesis, ADP/GDP/CDP/UDP => dATP/dGTP/dCTP/dUTP (M00053)
PRPP biosynthesis, ribose-5P => PRPP (M00005)
